One subsystem of Path2Models BMID000000142164, a genome-scale metabolic model of Sphingomonas sp. MM-1: 3 reactions and 1 gene.
The model assigns no subsystems; reactions are grouped by the KEGG pathway of their KEGG reaction, so a group may be only a fragment of its pathway. Arrows are two-way because the pipeline did not curate directions.

- H2O + 2-hydroxylamino-4,6-dinitrotoluene + 2 NAD(+) <-> 2 H(+) + 2 NADH(2-) + 2,4,6-trinitrotoluene in the intracellular. R08042 (EC 1.-.-.-), encoded by G432_19800.
- 2 H(+) + 2 NADH(2-) + 2,4,6-trinitrotoluene <-> 4-hydroxylamino-2,6-dinitrotoluene + H2O + 2 NAD(+) in the intracellular. R08017 (EC 1.-.-.-), encoded by G432_19800.
- 2 H(+) + 2,4,6-trinitrotoluene + 2 NADPH <-> 4-hydroxylamino-2,6-dinitrotoluene + H2O + 2 NADP(+) in the intracellular. R08014 (EC 1.-.-.-, 1.7.1.-), encoded by G432_19800.

Subsystem: Nitrotoluene degradation